# Benzoate degradation - Kingella oralis
KEGG pathway koa00362
Organism: Kingella oralis (Prokaryotes > Bacteria > Betaproteobacteria > Kingella)
The steps and any description are KEGG's general ones. This genome's genes are matched to them by orthology.
Only part of this genome's gene assignments is listed here.
Class: Metabolism > Xenobiotics biodegradation and metabolism

[Reactions]
  Cyclohexane-1-carboxylate => trans-4-Hydroxycyclohexanecarboxylate. Cyclohexane-1-carboxylate + 2 Reduced ferredoxin + Oxygen + 2 H+ <=> trans-4-Hydroxycyclohexanecarboxylate + 2 Oxidized ferredoxin + H2O (R13327, EC 1.14.15.40). Catalysed by ferredoxin, 2Fe-2S: fdx (H3L93_04085).
  2-Carboxy-2,5-dihydro-5-oxofuran-2-acetate <=> 2-Oxo-2,3-dihydrofuran-5-acetate. 2-Carboxy-2,5-dihydro-5-oxofuran-2-acetate <=> 2-Oxo-2,3-dihydrofuran-5-acetate + CO2 (R03470, EC 4.1.1.44). Catalysed by 4-carboxymuconolactone decarboxylase: H3L93_00260.
